# RNA biosynthesis > RNA polymerase II-dependent transcription > transcription elongation > ELONGATOR transcription elongation complex > associated regulatory component DRL1

Organism: Lotus japonicus
Source: MapMan bin assignment (PLAZA 5.0)

Genes assigned to this bin (1):
- Lj3g0000255

Identifier: 15.3.5.2.7
Parent bin: RNA biosynthesis > RNA polymerase II-dependent transcription > transcription elongation > ELONGATOR transcription elongation complex
